Organism: Hanseniaspora valbyensis NRRL Y-1626. Proteins placed by automatic annotation (unreviewed entries).

Other members. Genes: HANVADRAFT_25901 (A0A1B7TBG0)

Pathway: ergosterol biosynthesis (steroid metabolism) in Hanseniaspora valbyensis NRRL Y-1626.
